Cell division > cell cycle organisation > sister chromatid separation > meiosis II spindle orientation > regulatory protein (PS1)
Beta vulgaris subsp. vulgaris, MapMan bin assignment (MapMan store resource 534)

Identifier: 13.2.5.6.2
Parent bin: Cell division > cell cycle organisation > sister chromatid separation > meiosis II spindle orientation

Genes assigned to this bin (1):
- bv1_000800_agef
